# DNA replication - Klebsiella pneumoniae subsp. pneumoniae KPNIH30
KEGG pathway kpw03030
Organism: Klebsiella pneumoniae subsp. pneumoniae KPNIH30 (Prokaryotes > Bacteria > Enterobacteria > Klebsiella)
Projected from a reference pathway through KEGG orthologs, so not all of it need apply to this organism.
Class: Genetic Information Processing > Replication and repair

[Genes]
* KPNIH30_17110: DNA polymerase III subunit theta [K02345; EC 2.7.7.7]
* KPNIH30_27535: DNA polymerase III subunit theta [K02345; EC 2.7.7.7]
* KPNIH30_05050: DNA polymerase III subunit epsilon [K02342; EC 2.7.7.7]
* dnaE (KPNIH30_04885): DNA polymerase III subunit alpha [K02337; EC 2.7.7.7]
* KPNIH30_06150: DNA polymerase III subunits gamma and tau [K02343; EC 2.7.7.7]
* KPNIH30_10385: DNA polymerase III subunit delta' [K02341; EC 2.7.7.7]
* holA (KPNIH30_07745): DNA polymerase III subunit delta [K02340; EC 2.7.7.7]
* KPNIH30_03665: DNA polymerase III subunit psi [K02344; EC 2.7.7.7]
* KPNIH30_02790: DNA polymerase III subunit chi [K02339; EC 2.7.7.7]
* KPNIH30_26585: DNA polymerase III subunit beta [K02338; EC 2.7.7.7]
* KPNIH30_01525: DNA helicase [K02314; EC 5.6.2.3]
* KPNIH30_06410: helicase DnaB [K02314; EC 5.6.2.3]
* KPNIH30_09735: hypothetical protein [K02314; EC 5.6.2.3]
* KPNIH30_22810: DNA helicase [K02314; EC 5.6.2.3]
* dnaG (KPNIH30_23190): DNA primase [K02316; EC 2.7.7.101]
* KPNIH30_01560: single-stranded DNA-binding protein [K03111]
* KPNIH30_27570: single-stranded DNA-binding protein [K03111]
* KPNIH30_05045: ribonuclease H [K03469; EC 3.1.26.4]
* rnhB (KPNIH30_04880): ribonuclease HII [K03470; EC 3.1.26.4]
* KPNIH30_00125: DNA polymerase I [K02335; EC 2.7.7.7]
* ligA (KPNIH30_19335): NAD-dependent DNA ligase LigA [K01972; EC 6.5.1.2]
* ligB (KPNIH30_26005): NAD-dependent DNA ligase LigB [K01972; EC 6.5.1.2]
